Vesicle trafficking > post-Golgi trafficking > target membrane fusion > regulation > tethering factor (TNO1)
Panicum hallii, MapMan bin assignment (PLAZA 5.0)

Identifier: 22.3.5.2.2
Parent bin: Vesicle trafficking > post-Golgi trafficking > target membrane fusion > regulation

Genes assigned to this bin (1):
- Pahal.1G293800
